One subsystem of EMBL GEMs Bacillus boroniphilus JCM 21738, a genome-scale metabolic model of Bacillus boroniphilus JCM 21738: 4 reactions and 1 gene.
The model file names no subsystems; reactions are grouped by the subsystem or pathway that their identifiers have in BiGG, VMH, KEGG or MetaCyc, so a group may be only a fragment of its pathway.

- 3 Menaquinol 8 [cytosol] + 2 H+ [periplasm] + Sulfite [periplasm] => 3 Menaquinone 8 [cytosol] + 3 H2O [periplasm] + Hydrogen sulfide [periplasm]. Sulfite reductase (menaquinol) periplasmic, no gene assigned.
- 8 H+ + Sulfite + 6 Periplasmic cytochromes c type - reduced => 3 H2O + Hydrogen sulfide + 6 Periplasmic cytochromes c type oxidized in the periplasm. Sulfite reductase (cytochrome) periplasmic, encoded by WP_023626912.1.
- 2 Reduced glutathione + Thiosulfate <=> Oxidized glutathione + Hydrogen sulfide + Sulfite in the cytosol. Thiosulfate Reductase (EC 2.8.1.3), no gene assigned.
- 5 H+ + 3 NADPH + Sulfite => 3 H2O + Hydrogen sulfide + 3 NADP+ in the cytosol. Sulfite reductase (NADPH2) (EC 1.8.1.2), no gene assigned.

Subsystem: Sulfur metabolism